# Bacterial invasion of epithelial cells - Panthera leo (lion)
KEGG pathway plez05100
Organism: Panthera leo (lion) (Eukaryotes > Animals > Mammals > Carnivora)
The steps and any description are KEGG's general ones. This genome's genes are matched to them by orthology.
Class: Human Diseases > Infectious disease: bacterial

Many pathogenic bacteria can invade phagocytic and non-phagocytic cells and colonize them intracellularly, then become disseminated to other cells. Invasive bacteria induce their own uptake by non-phagocytic host cells (e.g. epithelial cells) using two mechanisms referred to as zipper model and trigger model. Listeria, Staphylococcus, Streptococcus, and Yersinia are examples of bacteria that enter using the zipper model. These bacteria express proteins on their surfaces that interact with cellular receptors, initiating signalling cascades that result in close apposition of the cellular membrane around the entering bacteria. Shigella and Salmonella are the examples of bacteria entering cells using the trigger model. These bacteria use type III secretion systems to inject protein effectors that interact with the actin cytoskeleton.

## Interactions and regulation (reference wiring, genes placed by orthology)
Key: -> activation, -| inhibition, => induced expression, =| repressed expression, --- binding, -+- dissociation, ..> indirect effect, -/- lost interaction, ... state change.
CDH1/122207772 [CDH1] -> CTNNB1
CTNNB1 is linked to CTNNA3/CTNNA2/CTNNA1 and ARHGAP10 (relation type not given)
ARHGAP10 -> ACTG1/ACTB
CBL ubiquitinates MET
MET phosphorylates GAB1
GAB1 -> PIK3R2 group (PIK3R2, PIK3R1, PIK3CA, PIK3CD, PIK3CB, 122226940 [PIK3R1_2_3]); CRKL/CRK
CRKL/CRK -> DOCK1
DOCK1 -> RAC1
RAC1 -> WASF1/WASF2
WASF1/WASF2 -> ACTR2 group (ACTR2, ACTR3B, ACTR3, ARPC5L, ARPC5, ARPC4, ARPC3, ARPC1A, ARPC1B, ARPC2, 122221471 [ARPC3])
ACTR2 group -> ACTG1/ACTB
SRC -> CTTN/HCLS1; PTK2
CTTN/HCLS1 -> DNM1/DNM3/DNM2
PTK2 -> BCAR1
BCAR1 phosphorylates PXN
PXN -> ACTG1/ACTB
FN1 -> ITGA5/ITGB1
ITGA5/ITGB1 -> ILK
ILK phosphorylates PXN
ARHGEF26 -> RHOG
RHOG -> ELMO1/ELMO2/ELMO3
ELMO1/ELMO2/ELMO3 -> DOCK1
WASL -> ACTR2 group
RHOA -> ACTG1/ACTB
VCL -> ACTG1/ACTB

## Genes
PIK3CA (122198690): phosphatidylinositol-4,5-bisphosphate 3-kinase catalytic subunit alpha/beta/delta [K00922; EC 2.7.1.153]
PIK3CD (122227659): phosphatidylinositol-4,5-bisphosphate 3-kinase catalytic subunit alpha/beta/delta [K00922; EC 2.7.1.153]
PIK3CB (122229483): phosphatidylinositol-4,5-bisphosphate 3-kinase catalytic subunit alpha/beta/delta [K00922; EC 2.7.1.153]
DNM1 (122204969): dynamin 1/3 [K01528; EC 3.6.5.5]
DNM3 (122211596): dynamin 1/3 [K01528; EC 3.6.5.5]
CTNNB1 (122229389): catenin beta 1 [K02105]
PIK3R2 (122214173): phosphoinositide-3-kinase regulatory subunit alpha/beta/delta [K02649]
PIK3R1 (122220865): phosphoinositide-3-kinase regulatory subunit alpha/beta/delta [K02649]
122226940: phosphoinositide-3-kinase regulatory subunit alpha/beta/delta [K02649]
RAC1 (122210076): Ras-related C3 botulinum toxin substrate 1 [K04392]
CRKL (122203174): C-crk adapter molecule crk [K04438]
CRK (122206863): C-crk adapter molecule crk [K04438]
RHOA (122214341): Ras homolog gene family, member A [K04513]
CLTA (122204511): clathrin light chain A [K04644]
CLTB (122224344): clathrin light chain B [K04645]
CLTCL1 (122203261): clathrin heavy chain [K04646]
CLTC (122206487): clathrin heavy chain [K04646]
CBL (122200383): E3 ubiquitin-protein ligase CBL [K04707; EC 2.3.2.27]
MET (122210195): proto-oncogene tyrosine-protein kinase Met [K05099; EC 2.7.10.1]
122207772: cadherin 1, type 1, E-cadherin [K05689]
CDH1 (122208451): cadherin 1, type 1, E-cadherin [K05689]
CTNNA3 (122202139): (RefSeq) catenin alpha-3 isoform X1 [K05691]
CTNNA2 (122216251): (RefSeq) catenin alpha-2 isoform X1 [K05691]
CTNNA1 (122218240): (RefSeq) catenin alpha-1 isoform X1 [K05691]
ACTG1 (122206094): (RefSeq) actin, cytoplasmic 2 [K05692]
ACTB (122209443): (RefSeq) actin, cytoplasmic 1 [K05692]
VCL (122202690): (RefSeq) vinculin isoform X1 [K05700]
SRC (122215572): tyrosine-protein kinase Src [K05704; EC 2.7.10.2]
FN1 (122226592): fibronectin 1 [K05717]
ITGB1 (122224037): integrin beta 1 [K05719]
PTK2 (122211150): focal adhesion kinase 1 [K05725; EC 2.7.10.2]
BCAR1 (122208320): breast cancer anti-estrogen resistance 1 [K05726]
WASF2 (122228145): (RefSeq) wiskott-Aldrich syndrome protein family member 2 [K05748]
WASF1 (122220269): (RefSeq) wiskott-Aldrich syndrome protein family member 1 isoform X1 [K05753]
ARPC5L (122204381): (RefSeq) actin-related protein 2/3 complex subunit 5-like protein isoform X1 [K05754]
ARPC5 (122211869): (RefSeq) actin-related protein 2/3 complex subunit 5 [K05754]
ARPC4 (122203635): (RefSeq) actin-related protein 2/3 complex subunit 4 [K05755]
ARPC3 (122203761): (RefSeq) actin-related protein 2/3 complex subunit 3 [K05756]
122221471: actin-related protein 2/3 complex subunit 3 [K05756]
ARPC1A (122209353): (RefSeq) actin-related protein 2/3 complex subunit 1A [K05757]
ARPC1B (122210085): (RefSeq) actin-related protein 2/3 complex subunit 1B [K05757]
ARPC2 (122226630): (RefSeq) actin-related protein 2/3 complex subunit 2 isoform X1 [K05758]
PXN (122204243): paxillin [K05760]
CTTN (122199966): (RefSeq) src substrate cortactin isoform X1 [K06106]
HCLS1 (122229782): (RefSeq) hematopoietic lineage cell-specific protein [K06106]
ILK (122199234): integrin-linked kinase [K06272; EC 2.7.11.1]
CAV1 (122210173): caveolin 1 [K06278]
SHC1 (122211751): SHC-transforming protein 1 [K06279]
ITGA5 (122224640): integrin alpha 5 [K06484]
RHOG (122200117): Ras homolog gene family, member G [K07863]
GAB1 (122217827): GRB2-associated-binding protein 1 [K09593]
ELMO1 (122209896): engulfment and cell motility protein 1 [K12366]
CAV2 (122210185): caveolin 2 [K12958]
CAV3 (122213418): caveolin 3 [K12959]
DOCK1 (122202664): dedicator of cytokinesis protein 1 [K13708]
MAD2L2 (122227397): mitotic spindle assembly checkpoint protein MAD2B [K13728]
ARHGAP10 (122217803): Rho GTPase-activating protein 10 [K13736]
SEPTIN1 (122209563): (RefSeq) septin-1 [K13737]
CD2AP (122220000): CD2-associated protein [K13738]
ARHGEF26 (122229693): Rho guanine nucleotide exchange factor 26 [K13744]
SEPTIN9 (122207198): (RefSeq) septin-9 isoform X1 [K16938]
SEPTIN12 (122209743): (RefSeq) septin-12 isoform X1 [K16938]
SEPTIN3 (122225199): (RefSeq) neuronal-specific septin-3 isoform X1 [K16938]
SEPTIN8 (122217611): (RefSeq) septin-8 [K16939]
SEPTIN11 (122218126): (RefSeq) septin-11 isoform X1 [K16939]
SEPTIN2 (122226897): (RefSeq) septin-2 isoform X1 [K16942]
ACTR2 (122216124): (RefSeq) actin-related protein 2 [K17260]
SHC2 (122213645): SHC-transforming protein 2 [K17447]
SHC3 (122204960): SHC-transforming protein 3 [K17448]
SHC4 (122222065): SHC-transforming protein 4 [K17449]
ACTR3B (122213035): (RefSeq) actin-related protein 3B isoform X1 [K18584]
ACTR3 (122225821): (RefSeq) actin-related protein 3 [K18584]
ELMO2 (122215463): engulfment and cell motility protein 2 [K18985]
ELMO3 (122207932): engulfment and cell motility protein 3 [K19241]
DNM2 (122213966): dynamin 2 [K23484; EC 3.6.5.5]
WASL (122210648): (RefSeq) neural Wiskott-Aldrich syndrome protein isoform X1 [K23612]
